Organism: Amycolatopsis vastitatis. Proteins placed by automatic annotation (unreviewed entries).

Sub-pathway: L-glutamate 5-semialdehyde from L-glutamate
Step 1 of 2: glutamate 5-kinase (EC 2.7.2.11). Genes: proB (CF165_32045, A0A229SVB6)
  L-glutamate + ATP = L-glutamyl 5-phosphate + ADP [RHEA:14877]

Sub-pathway: L-proline from L-glutamate 5-semialdehyde
Step 1 of 1: pyrroline-5-carboxylate reductase (EC 1.5.1.2). Genes: proC (CF165_00235, A0A229TKS7)
  L-proline + NADP(+) = (S)-1-pyrroline-5-carboxylate + NADPH + 2 H(+) [RHEA:14109]
  L-proline + NAD(+) = (S)-1-pyrroline-5-carboxylate + NADH + 2 H(+) [RHEA:14105]

Not placed at a step:
Other members. Genes: rocD (CF165_34760, A0A229STR2)

Pathway: L-proline biosynthesis (amino-acid biosynthesis) in Amycolatopsis vastitatis.
